Organism: Plasmodium yoelii 17X. Proteins placed by automatic annotation (unreviewed entries).

Sub-pathway: protein N(6)-(lipoyl)lysine from octanoyl-[acyl-carrier-protein]
Step 2 of 2: lipoyl synthase (EC 2.8.1.8). Genes: lipA (YYC_00353, V7PSP6)
  [[Fe-S] cluster scaffold protein carrying a second [4Fe-4S](2+) cluster] + N(6)-octanoyl-L-lysyl-[protein] + 2 oxidized [2Fe-2S]-[ferredoxin] + 2 S-adenosyl-L-methionine + 4 H(+) = [[Fe-S] cluster scaffold protein] + N(6)-[(R)-dihydrolipoyl]-L-lysyl-[protein] + 4 Fe(3+) + 2 hydrogen sulfide + 2 5'-deoxyadenosine + 2 L-methionine + 2 reduced [2Fe-2S]-[ferredoxin] [RHEA:16585]

Pathway: protein lipoylation via endogenous pathway (protein modification) in Plasmodium yoelii 17X.
